Base excision repair - Fictibacillus enclensis
KEGG pathway fec03410
Organism: Fictibacillus enclensis (Prokaryotes > Bacteria > Bacilli > Fictibacillus)
The steps and any description are KEGG's general ones. This genome's genes are matched to them by orthology.
Only part of this genome's gene assignments is listed here.
Class: Genetic Information Processing > Replication and repair

Genes
- ligA (QNH15_02255): DNA ligase (NAD+) [K01972; EC 6.5.1.2]
- polA (QNH15_17425): DNA polymerase I [K02335; EC 2.7.7.7]
- mutY (QNH15_04245): A/G-specific adenine glycosylase [K03575; EC 3.2.2.31]
- recJ (QNH15_16780): single-stranded-DNA-specific exonuclease [K07462; EC 3.1.-.-]
- mutM (QNH15_14065): formamidopyrimidine-DNA glycosylase [K10563; EC 3.2.2.23, 4.2.99.18]
- mutM (QNH15_17420): formamidopyrimidine-DNA glycosylase [K10563; EC 3.2.2.23, 4.2.99.18]
- nth (QNH15_14175): endonuclease III [K10773; EC 3.2.2.-, 4.2.99.18]
